Valine, leucine and isoleucine biosynthesis in unclassified Oscillibacter (metagenomic species pangenome msp_1143)
Subsystem of Gut microbiome atlas model msp_1143, a genome-scale metabolic model of unclassified Oscillibacter (metagenomic species pangenome msp_1143). It holds 9 reactions.
The model file names no subsystems; reactions are grouped by the subsystem or pathway that their identifiers have in BiGG, VMH, KEGG or MetaCyc, so a group may be only a fragment of its pathway.

1. 3-Carboxy-3-hydroxy-4-methylpentanoate 3-methyl-2-oxobutanoate-lyase (rxn00902), EC 2.3.3.13, 4.1.3.12
   H2O + Acetyl-CoA + 3-Methyl-2-oxobutanoate => CoA + H+ + 2-Isopropylmalate  (cytosol)

2. 2-Isopropylmalate hydro-lyase (rxn02789), EC 4.2.1.33
   2-Isopropylmalate <=> H2O + 2-Isopropylmaleate  (cytosol)

3. 3-Isopropylmalate hydro-lyase (rxn02811), EC 4.2.1.33
   3-Isopropylmalate <=> H2O + 2-Isopropylmaleate  (cytosol)

4. (R)-2-Methylmalate hydro-lyase (rxn02749), EC 4.2.1.35
   D-Citramalate <=> H2O + Citraconate  (cytosol)

5. rxn02751
   H2O + Citraconate <=> D-erythro-3-Methylmalate  (cytosol)

6. (R)-2,3-Dihydroxy-3-methylbutanoate:NADP+ oxidoreductase (rxn03068), EC 1.1.1.86
   NADPH + H+ + 2-Oxo-3-hydroxyisovalerate => NADP + 2,3-Dihydroxy-isovalerate  (cytosol)

7. 2-aceto-2-hydroxybutanoate synthase (rxn08043), EC 4.1.3.18
   Pyruvate + H+ + 2-Oxobutyrate => CO2 + 2-Aceto-2-hydroxybutanoate  (cytosol)

8. (S)-2-Aceto-2-hydroxybutanoate:NADP+ oxidoreductase (isomerizing) (rxn03436), EC 1.1.1.86, 5.4.99.3
   2-Aceto-2-hydroxybutanoate <=> (R)-3-Hydroxy-3-methyl-2-oxopentanoate  (cytosol)

9. (R)-2,3-Dihydroxy-3-methylpentanoate:NADP+ oxidoreductase (rxn03435), EC 1.1.1.86
   NADPH + H+ + (R)-3-Hydroxy-3-methyl-2-oxopentanoate => NADP + 2,3-Dihydroxy-3-methylvalerate  (cytosol)